Cellular respiration > oxidative phosphorylation > NADH dehydrogenase complex > non-core modules
Vanilla planifolia, MapMan bin assignment (PLAZA 5.0)

Identifier: 2.4.1.4
Parent bin: Cellular respiration > oxidative phosphorylation > NADH dehydrogenase complex
Child terms with annotated genes: Cellular respiration > oxidative phosphorylation > NADH dehydrogenase complex > non-core modules > alpha subcomplex (10); Cellular respiration > oxidative phosphorylation > NADH dehydrogenase complex > non-core modules > carbonic anhydrase component (gamma-CA) (1); Cellular respiration > oxidative phosphorylation > NADH dehydrogenase complex > non-core modules > component CAL (1); Cellular respiration > oxidative phosphorylation > NADH dehydrogenase complex > non-core modules > beta subcomplex (8); Cellular respiration > oxidative phosphorylation > NADH dehydrogenase complex > non-core modules > component NduFS4 (1); Cellular respiration > oxidative phosphorylation > NADH dehydrogenase complex > non-core modules > component NduFS5 (1); Cellular respiration > oxidative phosphorylation > NADH dehydrogenase complex > non-core modules > component NDUFC1 (2); Cellular respiration > oxidative phosphorylation > NADH dehydrogenase complex > non-core modules > component NDUFC2 (1); Cellular respiration > oxidative phosphorylation > NADH dehydrogenase complex > non-core modules > component P1 (1); Cellular respiration > oxidative phosphorylation > NADH dehydrogenase complex > non-core modules > component P2 (1)

Cellular respiration > oxidative phosphorylation > NADH dehydrogenase complex > non-core modules > alpha subcomplex (10):
HPP92_001127, HPP92_001280, HPP92_001384, HPP92_002574, HPP92_002576, HPP92_002578, HPP92_008960, HPP92_020189, HPP92_020769, HPP92_021197

Cellular respiration > oxidative phosphorylation > NADH dehydrogenase complex > non-core modules > carbonic anhydrase component (gamma-CA) (1):
- HPP92_000047

Cellular respiration > oxidative phosphorylation > NADH dehydrogenase complex > non-core modules > component CAL (1):
HPP92_008069

Cellular respiration > oxidative phosphorylation > NADH dehydrogenase complex > non-core modules > beta subcomplex (8):
HPP92_012813, HPP92_012929, HPP92_013264, HPP92_020802, HPP92_021050, HPP92_021358, HPP92_022540, HPP92_022788

Cellular respiration > oxidative phosphorylation > NADH dehydrogenase complex > non-core modules > component NduFS4 (1):
- HPP92_004383

Cellular respiration > oxidative phosphorylation > NADH dehydrogenase complex > non-core modules > component NduFS5 (1):
- HPP92_017223

Cellular respiration > oxidative phosphorylation > NADH dehydrogenase complex > non-core modules > component NDUFC1 (2):
HPP92_016701, HPP92_028083

Cellular respiration > oxidative phosphorylation > NADH dehydrogenase complex > non-core modules > component NDUFC2 (1):
HPP92_026455

Cellular respiration > oxidative phosphorylation > NADH dehydrogenase complex > non-core modules > component P1 (1):
- HPP92_012485

Cellular respiration > oxidative phosphorylation > NADH dehydrogenase complex > non-core modules > component P2 (1):
HPP92_003219
